Organism: Amborella trichopoda
Source: AmborellaCyc enzyme list, placed on PMN pathways by enzyme name (computationally predicted pathway/genome database)

Steps:
1. a stearoyl-[acp] + 2 reduced ferredoxin [iron-sulfur] cluster + dioxygen + 2 H+ => an oleoyl-[acp] + 2 oxidized ferredoxin [iron-sulfur] cluster + 2 H2O (EC 1.14.19.2)
   enzyme: stearoyl-[acyl-carrier-protein] 9-desaturase, encoded by V1.0_SCAFFOLD00001.59, V1.0_SCAFFOLD00001.60, V1.0_SCAFFOLD00001.62, V1.0_SCAFFOLD00032.285, V1.0_SCAFFOLD00067.199
2. an oleoyl-[acp] + H2O => a soluble [acyl-carrier protein] + oleate + H+ (EC 3.1.2.14)
   enzyme: Oleoyl-[acyl-carrier-protein] hydrolase, encoded by V1.0_SCAFFOLD00016.2, V1.0_SCAFFOLD00142.75, V1.0_SCAFFOLD00142.76, V1.0_SCAFFOLD00117.19, V1.0_SCAFFOLD00006.68
3. oleate + coenzyme A + ATP => oleoyl-CoA + AMP + diphosphate (EC 6.2.1.3)
   enzyme: acyl-CoA synthetase, encoded by V1.0_SCAFFOLD00059.190, V1.0_SCAFFOLD00025.376, V1.0_SCAFFOLD00017.91, V1.0_SCAFFOLD00159.1, V1.0_SCAFFOLD00011.2, V1.0_SCAFFOLD00061.230, V1.0_SCAFFOLD00003.79, V1.0_SCAFFOLD00003.82, V1.0_SCAFFOLD00003.80

Genes (19): V1.0_SCAFFOLD00001.59, V1.0_SCAFFOLD00001.60, V1.0_SCAFFOLD00001.62, V1.0_SCAFFOLD00032.285, V1.0_SCAFFOLD00067.199, V1.0_SCAFFOLD00016.2, V1.0_SCAFFOLD00142.75, V1.0_SCAFFOLD00142.76, V1.0_SCAFFOLD00117.19, V1.0_SCAFFOLD00006.68, V1.0_SCAFFOLD00059.190, V1.0_SCAFFOLD00025.376, V1.0_SCAFFOLD00017.91, V1.0_SCAFFOLD00159.1, V1.0_SCAFFOLD00011.2, V1.0_SCAFFOLD00061.230, V1.0_SCAFFOLD00003.79, V1.0_SCAFFOLD00003.82, V1.0_SCAFFOLD00003.80

Pathway name: oleate biosynthesis I (plants)

Identifier: PWY-5147
Synonyms: stearoyl-ACP desaturation pathway
Pathway class: Oleate Biosynthesis
Part of: superpathway of fatty acid biosynthesis II (plant)
Linked pathways: a stearoyl-[acp] -> stearate biosynthesis II (bacteria and plants)
Evidence in the reference record: computational

Summary (from the reference record of this pathway):
In most plants, the primary products of the fatty acid biosynthesis pathway (fatty acid elongation -- saturated) are palmitoyl-ACP (16:0-ACP) and stearoyl-ACP (18:0-ACP) which give rise to the two commonly found saturated fatty acids palmitate (16:0) and stearate (18:0) respectively. In addition to saturated fatty acids, plants also produce a large amount of unsaturated fatty acids such as 16:1, 16:2, 16:3, 18:1, 18:2, and 18:3. Stearoyl-ACP desaturase (a delta9 desaturase) is ubiquitous to plants. It introduces the first double bond to stearoyl-ACP in generating oleoyl-ACP (18:1-ACP) which gives rise to oleate (18:1), the most common mono-unsaturated fatty acid. After free oleate and palmitate have been incorporated into lipids, additional double bounds are inserted to give rise to 16:1, 16:2, 16:3, 18:2, and 18:3 unsaturated fatty acids (glycolipid desaturation, phospholipid desaturation).
